Organism: Trifolium pratense
Source: MapMan bin assignment (PLAZA 5.0)

Biosynthesis (18):
TPR.G5683, TPR.G15702, TPR.G28357, TPR.G34193, TPR.G34213, TPR.G2511, TPR.G32807, TPR.G24248, TPR.G24211, TPR.G24267, TPR.G39690, TPR.G5685, TPR.G19436, TPR.G29416, TPR.G2512, TPR.G2602, TPR.G9610, TPR.G9327

Modification and degradation (14):
TPR.G12414, TPR.G1626, TPR.G20260, TPR.G22843, TPR.G2367, TPR.G2375, TPR.G24302, TPR.G28024, TPR.G3012, TPR.G30723, TPR.G3094, TPR.G3380, TPR.G6472, TPR.G7658

MapMan bin: Cell wall organisation > hemicellulose > heteromannan
Identifier: 21.2.3
Parent bin: Cell wall organisation > hemicellulose
Child terms with annotated genes: Cell wall organisation > hemicellulose > heteromannan > biosynthesis (18); Cell wall organisation > hemicellulose > heteromannan > modification and degradation (14)
